Organism: Megasphaera cerevisiae DSM 20462. Proteins placed by automatic annotation (unreviewed entries).

Sub-pathway: (R)-pantoate from 3-methyl-2-oxobutanoate
Step 2 of 2: 2-dehydropantoate 2-reductase (EC 1.1.1.169). Genes: AB840_11895 (A0A0J6WQL8), AB840_11890 (A0A0J6WT88)
  (R)-pantoate + NADP(+) = 2-dehydropantoate + NADPH + H(+) [RHEA:16233]

Sub-pathway: beta-alanine from L-aspartate
Step 1 of 1: aspartate 1-decarboxylase (EC 4.1.1.11). Genes: panD (AB840_01210, A0A0J6X0T6)
  L-aspartate + H(+) = beta-alanine + CO2 [RHEA:19497]

Sub-pathway: (R)-pantothenate from (R)-pantoate and beta-alanine
Step 1 of 1: pantoate--beta-alanine ligase (AMP-forming) (EC 6.3.2.1). Genes: panC (AB840_01215, A0A0J6WZS8)
  (R)-pantoate + beta-alanine + ATP = (R)-pantothenate + AMP + diphosphate + H(+) [RHEA:10912]

Pathway: (R)-pantothenate biosynthesis (cofactor biosynthesis) in Megasphaera cerevisiae DSM 20462.
